PpGpp biosynthesis in Streptomyces cadmiisoli

Class: Purine metabolism. Proteins placed by automatic annotation (unreviewed entries).

Sub-pathway: ppGpp from GTP
Step 1 of 2: GTP diphosphokinase (EC 2.7.6.5). Genes: DN051_31160 (A0A2Z4J7B4)
  GTP + ATP = guanosine 3'-diphosphate 5'-triphosphate + AMP [RHEA:22088]
